Organism: Faucicola osloensis. Proteins placed by automatic annotation (unreviewed entries).

Other members. Genes: rubB_3 (NCTC10465_01793, A0A378QC59)

Pathway: nitrate reduction (assimilation) (nitrogen metabolism) in Faucicola osloensis.
